# Protein modification > phosphorylation > bifunctional cGMP-dependent protein kinase and phosphatase (PKG)

Organism: Actinidia chinensis
Source: MapMan bin assignment (PLAZA 5.0)

Genes assigned to this bin (3):
- Actinidia20405
- Actinidia23458
- Actinidia09438

Identifier: 18.4.23
Parent bin: Protein modification > phosphorylation
